# Biosynthesis of various plant secondary metabolites - Mycobacterium heckeshornense
KEGG pathway mhek00999
Organism: Mycobacterium heckeshornense (Prokaryotes > Bacteria > Actinomycetota > Mycobacterium)
Derived from the reference map by orthology, which does not show that the pathway is active here.
Class: Metabolism > Biosynthesis of other secondary metabolites

Reactions
  L-Methionine => S-Adenosyl-L-methionine. Orthophosphate + Diphosphate + S-Adenosyl-L-methionine <=> ATP + L-Methionine + H2O (R00177, EC 2.5.1.6). Catalysed by S-adenosylmethionine synthetase: metK (JMUB5695_02875).
  cis-beta-D-Glucosyl-2-hydroxycinnamate => cis-2-Hydroxycinnamate. cis-beta-D-Glucosyl-2-hydroxycinnamate + H2O <=> cis-2-Hydroxycinnamate + D-Glucose (R04998, EC 3.2.1.21). Catalysed by beta-glucosidase: bglS (JMUB5695_04541).
